# Glycine Biosynthesis (SMP0392147, PW401809)

Organism: [Bacteroides] pectinophilus ATCC 43243
Category: Metabolite Pathway / Metabolic
Propagated by homology from SMP0000828

## Description
Glycine biosynthesis is dependent on L-serine. L-serine is enters the cell through transporters (serine / threonine:H+ symporter TdcC, serine/threonine: Na symporter , serine:H+ symporter SdaC) and then proceeds through reversible reaction with a tetrahydrofolic acid through a serine hydroxymethyltransferase enzyme in order to produce glycine, 5,10-methylene tetrahydrofolate and water. 5,10-methylene tetrahydrofolate is a major source of one-carbon units used in other metabolic pathways.

## Proteins
Amino acid transporter; Serine hydroxymethyltransferase

## Genes in the diagram
BACPEC_00441, BACPEC_02866, glyA

## Compounds and other labels in the diagram
5,10-Methylene-THF; Glycine; Hydrogen Ion; L-Serine; Protein; Sodium; Tetrahydrofolic acid; Water

## Reactions among these elements
1. L-Serine + Tetrahydrofolic acid => Water + Glycine + 5,10-Methylene-THF; catalysed by Serine hydroxymethyltransferase